Protein glycosylation in Acromyrmex insinuator

Class: Protein modification. Proteins placed by automatic annotation (unreviewed entries).

Member: alpha-1,3-mannosyl-glycoprotein 2-beta-N-acetylglucosaminyltransferase (EC 2.4.1.101). Genes: Mgat1 (G6Z75_0013760, A0A836EL84)
  N(4)-(alpha-D-Man-(1->3)-[alpha-D-Man-(1->3)-[alpha-D-Man-(1->6)]-alpha-D-Man-(1->6)]-beta-D-Man-(1->4)-beta-D-GlcNAc-(1->4)-beta-D-GlcNAc)-L-asparaginyl-[protein] (N-glucan mannose isomer 5A1,2) + UDP-N-acetyl-alpha-D-glucosamine = N(4)-{beta-D-GlcNAc-(1->2)-alpha-D-Man-(1->3)-[alpha-D-Man-(1->3)-[alpha-D-Man-(1->6)]-alpha-D-Man-(1->6)]-beta-D-Man-(1->4)-beta-D-GlcNAc-(1->4)-beta-D-GlcNAc}-L-asparaginyl-[protein] + UDP + H(+) [RHEA:11456]
Member: alpha-1,6-mannosyl-glycoprotein 2-beta-N-acetylglucosaminyltransferase (EC 2.4.1.143). Genes: Mgat2 (G6Z75_0005360, A0A836EDV9)
  an N(4)-{beta-D-GlcNAc-(1->2)-alpha-D-Man-(1->3)-[alpha-D-Man-(1->6)]-beta-D-Man-(1->4)-beta-D-GlcNAc-(1->4)-beta-D-GlcNAc}-L-asparaginyl-[protein] + UDP-N-acetyl-alpha-D-glucosamine = N(4)-{beta-D-GlcNAc-(1->2)-alpha-D-Man-(1->3)-[beta-D-GlcNAc-(1->2)-alpha-D-Man-(1->6)]-beta-D-Man-(1->4)-beta-D-GlcNAc-(1->4)-beta-D-GlcNAc}-L-asparaginyl-[protein] + UDP + H(+) [RHEA:12941]
Member: glycoprotein 6-alpha-L-fucosyltransferase (EC 2.4.1.68). Genes: Fuct6 (G6Z75_0010613, A0A836E5W0)
  N(4)-{beta-D-GlcNAc-(1->2)-alpha-D-Man-(1->3)-[beta-D-GlcNAc-(1->2)-alpha-D-Man-(1->6)]-beta-D-Man-(1->4)-beta-D-GlcNAc-(1->4)-beta-D-GlcNAc}-L-asparaginyl-[protein] + GDP-beta-L-fucose = an N(4)-{beta-D-GlcNAc-(1->2)-alpha-D-Man-(1->3)-[beta-D-GlcNAc-(1->2)-alpha-D-Man-(1->6)]-beta-D-Man-(1->4)-beta-D-GlcNAc-(1->4)-[alpha-L-Fuc-(1->6)]-beta-D-GlcNAc}-L-asparaginyl-[protein] + GDP + H(+) [RHEA:12985]
Member: UDP-N-acetylglucosamine--dolichyl-phosphate N-acetylglucosaminephosphotransferase (EC 2.7.8.15). Genes: Dpagt1 (G6Z75_0009054, A0A836EJZ1)
  a di-trans,poly-cis-dolichyl phosphate + UDP-N-acetyl-alpha-D-glucosamine = an N-acetyl-alpha-D-glucosaminyl-diphospho-di-trans,poly-cis-dolichol + UMP [RHEA:13289]
Member: dolichyldiphosphatase (EC 3.6.1.43). Genes: Dolpp1 (G6Z75_0002929, A0A836J945)
  a di-trans,poly-cis-dolichyl diphosphate + H2O = a di-trans,poly-cis-dolichyl phosphate + phosphate + H(+) [RHEA:14385]
Member: xylosylprotein 4-beta-galactosyltransferase (EC 2.4.1.133). Genes: B4galt7 (G6Z75_0000802, A0A836EXZ3)
  3-O-(beta-D-xylosyl)-L-seryl-[protein] + UDP-alpha-D-galactose = 3-O-(beta-D-galactosyl-(1->4)-beta-D-xylosyl)-L-seryl-[protein] + UDP + H(+) [RHEA:15297]
Member: dolichyl-phosphate-mannose--protein mannosyltransferase (EC 2.4.1.109). Genes: G6Z75_0013067 (A0A836EGN9), Tmtc4 (G6Z75_0013690, A0A836EJ72)
  a di-trans,poly-cis-dolichyl beta-D-mannosyl phosphate + L-seryl-[protein] = 3-O-(alpha-D-mannosyl)-L-seryl-[protein] + a di-trans,poly-cis-dolichyl phosphate + H(+) [RHEA:17377]
  a di-trans,poly-cis-dolichyl beta-D-mannosyl phosphate + L-threonyl-[protein] = 3-O-(alpha-D-mannosyl)-L-threonyl-[protein] + a di-trans,poly-cis-dolichyl phosphate + H(+) [RHEA:53396]
Member: dolichyl-phosphate beta-D-mannosyltransferase (EC 2.4.1.83). Genes: G6Z75_0011574 (A0A836JJI7)
  a di-trans,poly-cis-dolichyl phosphate + GDP-alpha-D-mannose = a di-trans,poly-cis-dolichyl beta-D-mannosyl phosphate + GDP [RHEA:21184]
Member: dolichyl-diphosphooligosaccharide--protein glycotransferase (EC 2.4.99.18). Genes: Stt3b (G6Z75_0013283, A0A836EU30), Stt3a (G6Z75_0007758, A0A837A914)
  a di-trans,poly-cis-dolichyl diphosphooligosaccharide + L-asparaginyl-[protein] = N(4)-(oligosaccharide-(1->4)-N-acetyl-beta-D-glucosaminyl-(1->4)-N-acetyl-beta-D-glucosaminyl)-L-asparaginyl-[protein] + a di-trans,poly-cis-dolichyl diphosphate + H(+) [RHEA:22980]
Member: galactosylgalactosylxylosylprotein 3-beta-glucuronosyltransferase (EC 2.4.1.135). Genes: Glcati (G6Z75_0006568, A0A836E9H3), Glcatp (G6Z75_0012223, A0A836F2H7)
  3-O-(beta-D-galactosyl-(1->3)-beta-D-galactosyl-(1->4)-beta-D-xylosyl)-L-seryl-[protein] + UDP-alpha-D-glucuronate = 3-O-(beta-D-GlcA-(1->3)-beta-D-Gal-(1->3)-beta-D-Gal-(1->4)-beta-D-Xyl)-L-seryl-[protein] + UDP + H(+) [RHEA:24168]
Member: GDP-Man:Man1GlcNAc2-PP-dolichol alpha-1,3-mannosyltransferase (EC 2.4.1.132); GDP-Man:Man2GlcNAc2-PP-dolichol alpha-1,6-mannosyltransferase (EC 2.4.1.257). Genes: Alg2 (G6Z75_0009111, A0A836F465)
  a beta-D-Man-(1->4)-beta-D-GlcNAc-(1->4)-alpha-D-GlcNAc-diphospho-di-trans,poly-cis-dolichol + GDP-alpha-D-mannose = an alpha-D-Man-(1->3)-beta-D-Man-(1->4)-beta-D-GlcNAc-(1->4)-alpha-D-GlcNAc-diphospho-di-trans,poly-cis-dolichol + GDP + H(+) [RHEA:29515]
  an alpha-D-Man-(1->3)-beta-D-Man-(1->4)-beta-D-GlcNAc-(1->4)-alpha-D-GlcNAc-diphospho-di-trans,poly-cis-dolichol + GDP-alpha-D-mannose = an alpha-D-Man-(1->3)-[alpha-D-Man-(1->6)]-beta-D-Man-(1->4)-beta-D-GlcNAc-(1->4)-alpha-D-GlcNAc-diphospho-di-trans,poly-cis-dolichol + GDP + H(+) [RHEA:29519]
Member: GDP-Man:Man3GlcNAc2-PP-dolichol alpha-1,2-mannosyltransferase (EC 2.4.1.131). Genes: Alg11 (G6Z75_0002148, A0A836JLJ3)
  an alpha-D-Man-(1->3)-[alpha-D-Man-(1->6)]-beta-D-Man-(1->4)-beta-D-GlcNAc-(1->4)-alpha-D-GlcNAc-diphospho-di-trans,poly-cis-dolichol + 2 GDP-alpha-D-mannose = an alpha-D-Man-(1->2)-alpha-D-Man-(1->2)-alpha-D-Man-(1->3)-[alpha-D-Man-(1->6)]-beta-D-Man-(1->4)-beta-D-GlcNAc-(1->4)-alpha-D-GlcNAc-diphospho-di-trans,poly-cis-dolichol + 2 GDP + 2 H(+) [RHEA:29523]
Member: dolichyl-P-Man:Man7GlcNAc2-PP-dolichol alpha-1,6-mannosyltransferase (EC 2.4.1.260). Genes: G6Z75_0008785 (A0A836EG73)
  an alpha-D-Man-(1->2)-alpha-D-Man-(1->2)-alpha-D-Man-(1->3)-[alpha-D-Man-(1->2)-alpha-D-Man-(1->3)-alpha-D-Man-(1->6)]-beta-D-Man-(1->4)-beta-D-GlcNAc-(1->4)-alpha-D-GlcNAc-diphospho-di-trans,poly-cis-dolichol + a di-trans,poly-cis-dolichyl beta-D-mannosyl phosphate = an alpha-D-Man-(1->2)-alpha-D-Man-(1->2)-alpha-D-Man-(1->3)-[alpha-D-Man-(1->2)-alpha-D-Man-(1->3)-[alpha-D-Man-(1->6)]-alpha-D-Man-(1->6)]-beta-D-Man-(1->4)-beta-D-GlcNAc-(1->4)-alpha-D-GlcNAc-diphospho-di-trans,poly-cis-dolichol + a di-trans,poly-cis-dolichyl phosphate + H(+) [RHEA:29535]
Member: polypeptide N-acetylgalactosaminyltransferase (EC 2.4.1.41). Genes: Pgant2 (G6Z75_0006000, A0A836EHK3), Pgant5 (G6Z75_0003252, A0A836EHP7), Pgant6 (G6Z75_0002660, A0A836JGA4)
  L-threonyl-[protein] + UDP-N-acetyl-alpha-D-galactosamine = a 3-O-[N-acetyl-alpha-D-galactosaminyl]-L-threonyl-[protein] + UDP + H(+) [RHEA:52424]
  L-seryl-[protein] + UDP-N-acetyl-alpha-D-galactosamine = a 3-O-[N-acetyl-alpha-D-galactosaminyl]-L-seryl-[protein] + UDP + H(+) [RHEA:23956]
Member: ditrans,polycis-polyprenyl diphosphate synthase [(2E,6E)-farnesyl diphosphate specific] (EC 2.5.1.87). Genes: Nus1 (G6Z75_0008331, A0A836JKF7)
  n isopentenyl diphosphate + (2E,6E)-farnesyl diphosphate = a di-trans,poly-cis-polyprenyl diphosphate + n diphosphate [RHEA:53008]
Member: dolichyl-phosphate-mannose--protein mannosyltransferase (EC 2.4.1.109). Genes: Tmtc1 (G6Z75_0004894, A0A836EAD3), G6Z75_0011571 (A0A836EC38), Rt (G6Z75_0000089, A0A836EMN7), Tw (G6Z75_0000642, A0A836JAU1)
  a di-trans,poly-cis-dolichyl beta-D-mannosyl phosphate + L-threonyl-[protein] = 3-O-(alpha-D-mannosyl)-L-threonyl-[protein] + a di-trans,poly-cis-dolichyl phosphate + H(+) [RHEA:53396]
  a di-trans,poly-cis-dolichyl beta-D-mannosyl phosphate + L-seryl-[protein] = 3-O-(alpha-D-mannosyl)-L-seryl-[protein] + a di-trans,poly-cis-dolichyl phosphate + H(+) [RHEA:17377]
Member. Genes: Ugt (G6Z75_0012671, A0A836ELF2)
  N(4)-(alpha-D-Man-(1->2)-alpha-D-Man-(1->2)-alpha-D-Man-(1->3)-[alpha-D-Man-(1->2)-alpha-D-Man-(1->3)-[alpha-D-Man-(1->2)-alpha-D-Man-(1->6)]-alpha-D-Man-(1->6)]-beta-D-Man-(1->4)-beta-D-GlcNAc-(1->4)-beta-D-GlcNAc)-L-asparaginyl-[protein] (N-glucan mannose isomer 9A1,2,3B1,2,3) + UDP-alpha-D-glucose = N(4)-(alpha-D-Glc-(1->3)-alpha-D-Man-(1->2)-alpha-D-Man-(1->2)-alpha-D-Man-(1->3)-[alpha-D-Man-(1->2)-alpha-D-Man-(1->3)-[alpha-D-Man-(1->2)-alpha-D-Man-(1->6)]-alpha-D-Man-(1->6)]-beta-D-Man-(1->4)-beta-D-GlcNAc-(1->4)-beta-D-GlcNAc)-L-asparaginyl-[protein] + UDP + H(+) [RHEA:61304]
Member: peptide-O-fucosyltransferase (EC 2.4.1.221). Genes: Ofut1 (G6Z75_0010392, A0A836JG76)
  L-seryl-[protein] + GDP-beta-L-fucose = 3-O-(alpha-L-fucosyl)-L-seryl-[protein] + GDP + H(+) [RHEA:63644]
  L-threonyl-[protein] + GDP-beta-L-fucose = 3-O-(alpha-L-fucosyl)-L-threonyl-[protein] + GDP + H(+) [RHEA:70491]
Member: polyprenal reductase (EC 1.3.1.94). Genes: G6Z75_0008884 (A0A836JGP8)
  a di-trans,poly-cis-dolichal + NADP(+) = a di-trans,poly-cis-polyprenal + NADPH + H(+) [RHEA:80727]
Other members. Genes: Gly5 (G6Z75_0014488, A0A836E722), Alg8 (G6Z75_0009957, A0A836EA54), Pgant35a (G6Z75_0007496, A0A836EAV0), G6Z75_0006271 (A0A836EC86), Fuctc (G6Z75_0012514, A0A836ELM7), Fucta_1 (G6Z75_0005469, A0A836ERT5), Ogt (G6Z75_0000371, A0A836ESW1), Galnact2 (G6Z75_0001490, A0A836EUK9), Bre4_0 (G6Z75_0013453, A0A836EUQ8), C1galta (G6Z75_0010592, A0A836EUR6), Rpn2_2 (G6Z75_0006301, A0A836EWU7), Alg9 (G6Z75_0008530, A0A836EXA8), Rpn1 (G6Z75_0008048, A0A836EYW2), Fut1 (G6Z75_0001694, A0A836F5E9), Fuctb (G6Z75_0000737, A0A836F900), Ddost (G6Z75_0011848, A0A836FCE8), Pgant3 (G6Z75_0003316, A0A836J7D9), Gny (G6Z75_0009488, A0A836JE07), Dpm3 (G6Z75_0009880, A0A836JEG4), Bre4_1 (G6Z75_0002785, A0A836JG04), Fucta_0 (G6Z75_0010490, A0A836JHZ1), Galnact1 (G6Z75_0006499, A0A836JJ97)
